Glycine biosynthesis in Roseateles asaccharophilus

Class: Amino-acid biosynthesis. Proteins placed by automatic annotation (unreviewed entries).

Sub-pathway: glycine from L-serine
Step 1 of 1: glycine hydroxymethyltransferase (EC 2.1.2.1). Genes: glyA (DFR39_10497, A0A4R6N3Q4)
  (6R)-5,10-methylene-5,6,7,8-tetrahydrofolate + glycine + H2O = (6S)-5,6,7,8-tetrahydrofolate + L-serine [RHEA:15481]
